L-phenylalanine degradation in Heliornis fulica

Class: Amino-acid degradation. Proteins placed by automatic annotation (unreviewed entries).

Sub-pathway: acetoacetate and fumarate from L-phenylalanine
Step 1 of 6: phenylalanine 4-monooxygenase (EC 1.14.16.1). Genes: Pah (HELFUL_R09636, A0A7L2ANM4)
  (6R)-L-erythro-5,6,7,8-tetrahydrobiopterin + L-phenylalanine + O2 = (4aS,6R)-4a-hydroxy-L-erythro-5,6,7,8-tetrahydrobiopterin + L-tyrosine [RHEA:20273]
Step 2 of 6: tyrosine transaminase (EC 2.6.1.5); aromatic-amino-acid transaminase (EC 2.6.1.57). Genes: Tat (HELFUL_R10596, A0A7L2AMG7)
  L-tyrosine + 2-oxoglutarate = 3-(4-hydroxyphenyl)pyruvate + L-glutamate [RHEA:15093]
Step 4 of 6: homogentisate 1,2-dioxygenase (EC 1.13.11.5). Genes: Hgd (HELFUL_R09577, A0A7L2AZ02)
  homogentisate + O2 = 4-maleylacetoacetate + H(+) [RHEA:15449]
Step 5 of 6: maleylacetoacetate isomerase (EC 5.2.1.2); glutathione transferase (EC 2.5.1.18). Genes: Gstz1 (HELFUL_R10886, A0A7L2B6F1)
  4-maleylacetoacetate = 4-fumarylacetoacetate [RHEA:14817]
  RX + glutathione = an S-substituted glutathione + a halide anion + H(+) [RHEA:16437]
Step 6 of 6: fumarylacetoacetase (EC 3.7.1.2). Genes: Fah (HELFUL_R01722, A0A7L2B9J9)
  4-fumarylacetoacetate + H2O = acetoacetate + fumarate + H(+) [RHEA:10244]
